Propanoate degradation in Klebsiella indica

Class: Organic acid metabolism. Proteins placed by automatic annotation (unreviewed entries).

Member: aconitate hydratase (EC 4.2.1.3); 2-methylisocitrate dehydratase (EC 4.2.1.99). Genes: acnB (FE839_17120, A0A5R9LEQ0)
  citrate = D-threo-isocitrate [RHEA:10336]
  (2S,3R)-3-hydroxybutane-1,2,3-tricarboxylate = 2-methyl-cis-aconitate + H2O [RHEA:17941]
